Organism: Sphingomonas populi. Proteins placed by automatic annotation (unreviewed entries).

Sub-pathway: (R)-lactate from methylglyoxal
Step 2 of 2: hydroxyacylglutathione hydrolase (EC 3.1.2.6). Genes: gloB (EWE75_21635, A0A4V2DC95)
  an S-(2-hydroxyacyl)glutathione + H2O = a 2-hydroxy carboxylate + glutathione + H(+) [RHEA:21864]

Pathway: methylglyoxal degradation (secondary metabolite metabolism) in Sphingomonas populi.
